RNA processing > organelle machinery > RNA modification > A-to-I RNA editing
Zostera marina, MapMan bin assignment (PLAZA 5.0)

Identifier: 16.11.3.4
Parent bin: RNA processing > organelle machinery > RNA modification
Child terms with annotated genes: RNA processing > organelle machinery > RNA modification > A-to-I RNA editing > chloroplast-tRNA adenosine deaminase (1)

RNA processing > organelle machinery > RNA modification > A-to-I RNA editing > chloroplast-tRNA adenosine deaminase (1):
Zosma04g18860
